UDP-β-L-arabinose biosynthesis II (from β-L-arabinose)

Organism: Eutrema salsugineum
Source: EsalsugineumCyc enzyme list, placed on PMN pathways by enzyme name (computationally predicted pathway/genome database)

Identifier: PWY-82
Synonyms: UDP-L-arabinose biosynthesis (salvage pathway)
Pathway class: UDP-sugar Biosynthesis
Evidence in the reference record: experimental
References: PMID 14426659, 10517829, 15326166

Summary (from the reference record of this pathway):
General Information: L-Arabinose, the 4-epimer of D-xylose, is a monosaccharide found primarily in plants. It is mainly present in cell wall polymers such as pectic (rhamnogalacturonan I, rhamnogalacturonan II) and hemicellulosic (xylan, xyloglucan) components, as well as in the glycosyl-moieties of proteins such as arabinogalactan proteins and extensions [PMID 10517829, 10640355]. Although little is known of the incorporation of arabinose into these polymers or the contribution of the arabinosyl-substituents to the functions of the wall polymers, it has been demonstrated that arabinose-containing polymers are derived from UDP-L-arabinose, the activated sugar used by arabinosyltransferases. The formation of UDP-L-arabinose occurs via two routes: a) a salvage pathway leading to the formation of UDP-L-arabinose from free arabinose (this pathway), and b) a de novo synthesis route involving the epimerisation of UDP-D-xylose by a UDP-D-xylose 4-epimerase (UDP-β-L-arabinose biosynthesis I (from UDP-α-D-xylose)). In plants, the primary role of the sugar salvage pathways is presumed to be in the recycling of sugars derived from the turnover of macromolecules such as polysaccharides, galactolipids and proteoglycans, which have sugar components. Key Notes on the Enzymes: Numerous bacterial, fungal, and mammalian sugar kinase genes have been isolated and have led to the identification of three evolutionarily distinct gene families: hexokinase, ribokinase and galactokinase families. In plants, few enzymes of the galactokinase have been described: both galactokinase and arabinokinase activities have been reported in cell-free preparations from seedlings of Phaseolus aureus [PMID 14426659, 165743]; additionally, the Arabidopsis thaliana ARA1 gene encoding an arabinose kinase (its activity was detected in crude extracts) has been cloned. The formation of UDP-L-arabinose at the end of the salvage pathway is achieved by a UDP-L-arabinose pyrophosphorylase. An enzyme with such activity has been purified from pea sprouts. This enzyme (USP for 'UDP-sugar pyrophosphorylase') was shown to have a broad range of monosaccharide substrates [PMID 15326166]. Important Note: In cell wall the majority of arabinose is in a furanose, not pyranose, configuration.

Reaction steps:
1. β-L-arabinopyranose + ATP => β-L-arabinose 1-phosphate + ADP + H+ (EC 2.7.1.46; L-ARABINOKINASE-RXN)
   enzyme: arabinose kinase, encoded by THHALV10024313M.G, THHALV10012582M.G
2. H+ + β-L-arabinose 1-phosphate + UTP => UDP-β-L-arabinopyranose + diphosphate (EC 2.7.7.37; RXN-7401)
   no enzyme is linked to this step in the database

Genes (2): THHALV10024313M.G, THHALV10012582M.G
